Biosynthesis of various plant secondary metabolites - Streptococcus zhangguiae
KEGG pathway szg00999
Organism: Streptococcus zhangguiae (Prokaryotes > Bacteria > Bacilli > Streptococcus)
Projected from a reference pathway through KEGG orthologs, so not all of it need apply to this organism.
Only part of this genome's gene assignments is listed here.
Class: Metabolism > Biosynthesis of other secondary metabolites

Reactions
cis-beta-D-Glucosyl-2-hydroxycinnamate => cis-2-Hydroxycinnamate. cis-beta-D-Glucosyl-2-hydroxycinnamate + H2O <=> cis-2-Hydroxycinnamate + D-Glucose (R04998, EC 3.2.1.21). Catalysed by beta-glucosidase: J5M87_09570.
